# Glycerophospholipid metabolism - Brevibacillus ruminantium
KEGG pathway brum00564
Organism: Brevibacillus ruminantium (Prokaryotes > Bacteria > Bacilli > Brevibacillus)
Genes are placed on KEGG's reference pathway by orthology. The organism may not use every step.
Class: Metabolism > Lipid metabolism

Phosphatidylethanolamine (PE) biosynthesis, PA => PS => PE (module M00093, complete in this genome)
Step 1: Phosphatidate => CDP-diacylglycerol. CTP + Phosphatidate <=> Diphosphate + CDP-diacylglycerol (R01799, EC 2.7.7.41). Catalysed by phosphatidate cytidylyltransferase: NDK47_12060.
Step 2: CDP-diacylglycerol => Phosphatidylserine. CDP-diacylglycerol + L-Serine <=> CMP + Phosphatidylserine (R01800, EC 2.7.8.8). Catalysed by CDP-diacylglycerol---serine O-phosphatidyltransferase: pssA (NDK47_01320).
Step 3: Phosphatidylserine => Phosphatidylethanolamine. Phosphatidylserine <=> Phosphatidylethanolamine + CO2 (R02055, EC 4.1.1.65). Catalysed by phosphatidylserine decarboxylase: asd (NDK47_03885).

Further reactions
- 1,2-Diacyl-sn-glycerol => Phosphatidate. ATP + 1,2-Diacyl-sn-glycerol <=> ADP + Phosphatidate (R02240, EC 2.7.1.107). Catalysed by diacylglycerol kinase (ATP): NDK47_03945.
- sn-Glycero-3-phosphocholine => sn-Glycerol 3-phosphate + Choline. sn-Glycero-3-phosphocholine + H2O <=> Choline + sn-Glycerol 3-phosphate (R01030, EC 3.1.4.46). Catalysed by glycerophosphoryl diester phosphodiesterase: NDK47_07640, NDK47_16870, NDK47_25975.
- sn-Glycerol 3-phosphate <=> Glycerone phosphate. sn-Glycerol 3-phosphate + NAD+ <=> Glycerone phosphate + NADH + H+ (R00842, EC 1.1.1.94). Catalysed by glycerol-3-phosphate dehydrogenase (NAD(P)+): NDK47_15235.
- 1-Acyl-sn-glycerol 3-phosphate => Phosphatidate. Phosphatidate + CoA <=> 1-Acyl-sn-glycerol 3-phosphate + Acyl-CoA (R02241, EC 2.3.1.51). Catalysed by 1-acyl-sn-glycerol-3-phosphate acyltransferase: NDK47_15265.
- sn-Glycerol 1-phosphate => Heptaprenylglyceryl phosphate. sn-Glycerol 1-phosphate + all-trans-Heptaprenyl diphosphate <=> Heptaprenylglyceryl phosphate + Diphosphate (R12699, EC 2.5.1.-). Catalysed by heptaprenylglyceryl phosphate synthase: NDK47_03820.
- Heptaprenylglycerol => Diacetylheptaprenylglycerol. Heptaprenylglycerol + 2 Acetyl-CoA <=> Diacetylheptaprenylglycerol + 2 CoA (R12701, EC 2.3.1.-). Catalysed by heptaprenylglycerol acetyltransferase: NDK47_24625.
- sn-Glycerol 3-phosphate <=> Glycerone phosphate. sn-Glycerol 3-phosphate + NADP+ <=> Glycerone phosphate + NADPH + H+ (R00844, EC 1.1.1.94). Catalysed by glycerol-3-phosphate dehydrogenase (NAD(P)+): NDK47_15235.
- sn-Glycerol 3-phosphate <=> Glycerone phosphate. sn-Glycerol 3-phosphate + FAD <=> Glycerone phosphate + FADH2 (R00848, EC 1.1.5.3). Catalysed by glycerol-3-phosphate dehydrogenase: NDK47_10310.
- sn-Glycerol 3-phosphate => 1-Acyl-sn-glycerol 3-phosphate. Acyl phosphate + sn-Glycerol 3-phosphate <=> 1-Acyl-sn-glycerol 3-phosphate + Orthophosphate (R12241, EC 2.3.1.275). Catalysed by acyl phosphate:glycerol-3-phosphate acyltransferase: plsY (NDK47_13770), plsY (NDK47_15240).
- Ethanolamine <=> Acetaldehyde. Ethanolamine <=> Acetaldehyde + Ammonia (R00749, EC 4.3.1.7). Catalysed by ethanolamine ammonia-lyase large subunit: NDK47_14295, NDK47_26110; ethanolamine ammonia-lyase small subunit: eutC (NDK47_14290), eutC (NDK47_26105); ethanolamine utilization protein EutA: NDK47_26115.
- sn-Glycero-3-phosphoethanolamine => Ethanolamine + sn-Glycerol 3-phosphate. sn-Glycero-3-phosphoethanolamine + H2O <=> Ethanolamine + sn-Glycerol 3-phosphate (R01470, EC 3.1.4.46). Catalysed by glycerophosphoryl diester phosphodiesterase: NDK47_07640, NDK47_16870, NDK47_25975.
- 2-Acyl-sn-glycero-3-phosphoethanolamine => Phosphatidylethanolamine. Acyl-[acyl-carrier protein] + 2-Acyl-sn-glycero-3-phosphoethanolamine <=> Acyl-carrier protein + Phosphatidylethanolamine (R04864, EC 2.3.1.40). Catalysed by acyl-[acyl-carrier-protein]-phospholipid O-acyltransferase / long-chain-fatty-acid--[acyl-carrier-protein] ligase: NDK47_26275.
- CDP-diacylglycerol => Phosphatidylglycerophosphate. CDP-diacylglycerol + sn-Glycerol 3-phosphate <=> CMP + Phosphatidylglycerophosphate (R01801, EC 2.7.8.5). Catalysed by CDP-diacylglycerol---glycerol-3-phosphate 3-phosphatidyltransferase: pgsA (NDK47_12335).
- Phosphatidylglycerophosphate => Phosphatidylglycerol. Phosphatidylglycerophosphate + H2O <=> Phosphatidylglycerol + Orthophosphate (R02029, EC 3.1.3.27). Catalysed by phosphatidylglycerophosphatase: NDK47_17360.
- CDP-diacylglycerol + Phosphatidylglycerol => Cardiolipin. Phosphatidylglycerol + CDP-diacylglycerol <=> Cardiolipin + CMP (R02030, EC 2.7.8.41). Catalysed by cardiolipin synthase (CMP-forming): NDK47_25300.
- Phosphatidylglycerol => Cardiolipin. 2 Phosphatidylglycerol <=> Cardiolipin + Glycerol (R07390, EC 2.7.8.-). Catalysed by cardiolipin synthase A/B: cls (NDK47_27320).

Other genes on the map
- NDK47_09605: lysophospholipase [K01048; EC 3.1.1.5]

Modules complete in this genome
- Phosphatidylethanolamine (PE) biosynthesis, PA => PS => PE (M00093)
